Organism: Cardamine hirsuta
Source: MapMan bin assignment (PLAZA 5.0)

Genes assigned to this bin (1):
- CARHR039420

MapMan bin: Protein translocation > mitochondrion > outer mitochondrion membrane TOM translocation system > component Tom6
Identifier: 23.2.1.2
Parent bin: Protein translocation > mitochondrion > outer mitochondrion membrane TOM translocation system
